CDP-diacylglycerol biosynthesis in Lactococcus garvieae Lg2

Class: Phospholipid metabolism. Proteins placed by automatic annotation (unreviewed entries).

Sub-pathway: CDP-diacylglycerol from sn-glycerol 3-phosphate
Step 3 of 3: phosphatidate cytidylyltransferase (EC 2.7.7.41). Genes: LCGL_1853 (F9VG62)
  a 1,2-diacyl-sn-glycero-3-phosphate + CTP + H(+) = a CDP-1,2-diacyl-sn-glycerol + diphosphate [RHEA:16229]
